L-threonine biosynthesis in Methanocella paludicola SANAE

Class: Amino-acid biosynthesis. Proteins placed by automatic annotation (unreviewed entries).

Sub-pathway: L-threonine from L-aspartate
Step 1 of 5: aspartate kinase (EC 2.7.2.4). Genes: MCP_2513 (D1Z1L3)
  L-aspartate + ATP = 4-phospho-L-aspartate + ADP [RHEA:23776]
Step 4 of 5: homoserine kinase (EC 2.7.1.39). Genes: thrB (MCP_2449, D1Z1E9)
  L-homoserine + ATP = O-phospho-L-homoserine + ADP + H(+) [RHEA:13985]
Step 5 of 5: threonine synthase (EC 4.2.3.1). Genes: thrC (MCP_1565, D1YYW5)
  O-phospho-L-homoserine + H2O = L-threonine + phosphate [RHEA:10840]

Not placed at a step:
Other members. Genes: asd (MCP_0223, D1YV23), MCP_1713 (D1YZB3)
